Target: Errfi1
Organism: Mus musculus (translated from human by orthology)
Identifier: Q99JZ7
Protein name: ERBB receptor feedback inhibitor 1

Regulation collected from pathway and interaction resources:
- Egfr (Epidermal growth factor receptor) activates Errfi1 [BioGRID, CancerCellMap, DIP, HINT, HPRD, InnateDB, IntAct, Lit-BM-17, NetPath, PhosphoPoint, REACH, RLIMS-P, SIGNOR, Sparser; PMID 18046415, 11843178, 18776048, 23273428, 19815557, 20946980, 24189400, 26280531, 34591642, 35512704, 18271526, 19531499, 23956138, 24797263, 28911855, 29574142]
- Abl1 (Tyrosine-protein kinase ABL1) acts on Errfi1 [PhosphoSite; PMID 22975324, 26967626, 32574989]
- Erbb2 (Receptor tyrosine-protein kinase erbB-2) acts on Errfi1 [HPRD, IntAct, Lit-BM-17, PhosphoPoint; PMID 11003669, 25640309, 24189400]
- Chek1 (Serine/threonine-protein kinase Chk1) inhibits Errfi1 [PhosphoSite, REACH, RLIMS-P, SIGNOR, Sparser, iPTMnet; PMID 22505024, 29196224]
- Src (Proto-oncogene tyrosine-protein kinase Src) inhibits Errfi1 [RLIMS-P, SIGNOR, iPTMnet; PMID 26280531]
- Signalling regulators without a cited paper, each activates Errfi1: Hgf [Wang]
- Ar (Androgen receptor) regulates transcription of Errfi1 [HTRIdb; PMID 20610535]
- Cebpa (CCAAT/enhancer-binding protein alpha) regulates transcription of Errfi1 [JASPAR, PAZAR, DoRothEA confidence C; PMID 20219941]
- Hif1a (Hypoxia-inducible factor 1-alpha) induces transcription of Errfi1 [DoRothEA-A, PAZAR, RegNetwork, TRED, DoRothEA confidence A; PMID 21447827]
- Pgr (Progesterone receptor) induces transcription of Errfi1 [ExTRI, NTNU.Curated; PMID 19439667]
- Smarca4 (SWI/SNF-related matrix-associated actin-dependent regulator of chromatin subfamily A member 4) regulates transcription of Errfi1 [PAZAR; PMID 19505939]
- Phosphorylation at Ser251 by Chek1 [PhosphoSite, REACH, RLIMS-P, SIGNOR, Sparser; PMID 22505024]
- Phosphorylation at Ser301 by Chek1 [PhosphoSite]
- Phosphorylation at Tyr393 by Egfr [REACH, RLIMS-P, SIGNOR, Sparser; PMID 26280531, 28911855, 29574142]; Abl1 [PhosphoSite]
- Phosphorylation at Tyr394 by Abl1 [PhosphoSite]
- Binding partners, no direction known: Errfi1 [HINT, NetPath; PMID 18046415, 19531499]; Fyn [HINT, HuRI; PMID 33961781]; Gab2 [Cui2007, Wang]; Grb2 [HINT, HuRI, InnateDB, IntAct, Lit-BM-17, NetPath, SPIKE; PMID 20351267, 21706016, 33961781, 21988832, 20936779, 32296183, 24189400, 19531499]